One subsystem of EMBL GEMs Flavobacterium marinum CGMCC 1 10825, a genome-scale metabolic model of Flavobacterium marinum CGMCC 1 10825: 7 reactions and 6 genes.
The model file names no subsystems; reactions are grouped by the subsystem or pathway that their identifiers have in BiGG, VMH, KEGG or MetaCyc, so a group may be only a fragment of its pathway.

- L-Alanine ⇌ D-Alanine in the cytosol. Alanine racemase (EC 5.1.1.1), encoded by WP_091095915.1.
- 2-Oxoglutarate + L-Alanine ⇌ L-Glutamate + Pyruvate in the cytosol. L-alanine transaminase (EC 2.6.1.2), encoded by WP_091097915.1.
- 2-Oxoglutarate + L-Aspartate ⇌ L-Glutamate + Oxaloacetate in the cytosol. Aspartate transaminase (EC 2.6.1.1), encoded by WP_091097915.1 or WP_091101121.1.
- L-Asparagine + H2O → L-Aspartate + Ammonium in the cytosol. L-asparaginase (EC 3.5.1.38), encoded by WP_091096247.1.
- L-Aspartate + H2O + O2 → Hydrogen peroxide + Ammonium + Oxaloacetate in the cytosol. L-aspartate oxidase (EC 1.4.3.2), encoded by WP_091099959.1.
- L-Aspartate → Fumarate + Ammonium in the cytosol. L-aspartase (EC 4.3.1.1), encoded by WP_091099527.1.
- L-Asparagine + H2O → L-Aspartate + Ammonium in the periplasm. L-asparaginase (EC 3.5.1.38), encoded by WP_091096247.1.

Subsystem: Alanine and Aspartate Metabolism